Pathway: map04900 - Anastrepha ludens (Mexican fruit fly)
KEGG pathway alud04900
Organism: Anastrepha ludens (Mexican fruit fly) (Eukaryotes > Animals > Insects > Diptera)
Genes are placed on KEGG's reference pathway by orthology. The organism may not use every step.

[Genes]
  128859875: 3beta-hydroxy-Delta5-steroid dehydrogenase / steroid Delta-isomerase [K00070; EC 1.1.1.145, 5.3.3.1]
  128856329: sepiapterin reductase [K00072; EC 1.1.1.153]
  Sptr (128857299): sepiapterin reductase [K00072; EC 1.1.1.153]
  Dhpr (128859687): dihydropteridine reductase [K00357; EC 1.5.1.34]
  ple (128861637): tyrosine 3-monooxygenase [K00501; EC 1.14.16.2]
  Pi3K92E (128856121): phosphatidylinositol 4,5-bisphosphate 3-kinase catalytic subunit delta isoform [K00922; EC 2.7.1.153]
  128863849: lipase 3-like [K01052; EC 3.1.1.13]
  128866569: lipase 3 [K01052; EC 3.1.1.13]
  Pu (128868822): GTP cyclohydrolase 1 isoform X1 [K01495; EC 3.5.4.16]
  128864253: aromatic-L-amino-acid decarboxylase isoform X1 [K01593; EC 4.1.1.28, 4.1.1.105]
  purple (128865136): 6-pyruvoyl tetrahydrobiopterin synthase [K01737; EC 4.2.3.12, 4.1.2.50]
  Pi3K21B (128863125): phosphatidylinositol 3-kinase regulatory subunit gamma [K02649]
  sgg (128859184): protein kinase 3 isoform X1 [K03083; EC 2.7.11.26]
  128855377: heat shock protein 68-like [K03283]
  128855378: heat shock protein 68 [K03283]
  128855840: heat shock 70 kDa protein cognate 2 [K03283]
  Hsc70-1 (128860213): heat shock 70 kDa protein cognate 1 [K03283]
  Hsc70-4 (128862315): heat shock 70 kDa protein cognate 4 [K03283]
  128864330: heat shock protein 70 [K03283]
  128864331: heat shock protein 70 [K03283]
  128865421: heat shock protein 70-like [K03283]
  Hsp83 (128859591): heat shock protein 83 [K04079]
  Dop2R (128856528): LOW QUALITY PROTEIN: dopamine D2-like receptor [K04145]
  TkR99D (128854905): tachykinin-like peptides receptor 99D [K04224]
  TkR86C (128867227): tachykinin-like peptides receptor 86C [K04224]
  Lgr1 (128867451): lutropin-choriogonadotropic hormone receptor isoform X1 [K04249]
  Dsor1 (128858336): dual specificity mitogen-activated protein kinase kinase dSOR1 isoform X1 [K04368; EC 2.7.12.2]
  rl (128864464): mitogen-activated protein kinase ERK-A [K04371; EC 2.7.11.24]
  crc (128863081): cyclic AMP-dependent transcription factor ATF-4 [K04374]
  hop (128856921): tyrosine-protein kinase hopscotch [K04447; EC 2.7.10.2]
  Jra (128868104): transcription factor Jra [K04448]
  Akt (128869197): RAC serine/threonine-protein kinase [K04456; EC 2.7.11.1]
  nej (128858199): histone lysine acetyltransferase CREBBP [K04498; EC 2.3.1.48]
  Med (128871603): mothers against decapentaplegic homolog 4 [K04501]
  Galphao (128868357): G protein alpha o subunit isoform X1 [K04534]
  Gbeta13F (128856863): guanine nucleotide-binding protein subunit beta-1 [K04536]
  Gbeta5 (128859075): guanine nucleotide-binding protein subunit beta-5 [K04539]
  Ggamma30A (128863816): guanine nucleotide-binding protein subunit gamma-e [K04547]
  Dh44-R1 (128866252): diuretic hormone receptor [K04578]
  Dh44-R2 (128866861): diuretic hormone receptor isoform X1 [K04578]
  Galphai (128860389): G protein alpha i subunit [K04630]
  Galphas (128865734): guanine nucleotide-binding protein G(s) subunit alpha isoform X1 [K04632]
  128868446: G protein alpha q subunit-like isoform X1 [K04634]
  128868559: G protein alpha q subunit isoform X1 [K04634]
  sax (128865701): activin receptor type-1 isoform X1 [K04675; EC 2.7.11.30]
  Ca-alpha1T (128858989): uncharacterized protein LOC128858989 isoform X1 [K04854]
  slo (128855325): calcium-activated potassium channel slowpoke isoform X1 [K04936]
  trp (128855669): transient receptor potential protein [K04967]
  Trpgamma (128863419): transient receptor potential-gamma protein isoform X1 [K04967]
  128863247: insulin-like receptor [K05087; EC 2.7.10.1]
  128857590: gamma-aminobutyric acid receptor subunit alpha-2 [K05175]
  128860191: gamma-aminobutyric acid receptor alpha-like [K05175]
  Lcch3 (128858412): gamma-aminobutyric acid receptor subunit beta-like [K05181]
  Rdl (128861695): gamma-aminobutyric acid receptor subunit beta isoform X1 [K05181]
  GluRIB (128861694): LOW QUALITY PROTEIN: glutamate receptor 1 [K05199]
  Nmdar1 (128864996): glutamate [NMDA] receptor subunit 1 [K05208]
  Nmdar2 (128857101): glutamate receptor ionotropic, NMDA 2B [K05210]
  norpA (128859038): 1-phosphatidylinositol 4,5-bisphosphate phosphodiesterase isoform X1 [K05858; EC 3.1.4.11]
  Plc21C (128862806): 1-phosphatidylinositol 4,5-bisphosphate phosphodiesterase classes I and II isoform X1 [K05858; EC 3.1.4.11]
  CrebB (128857305): cyclic AMP response element-binding protein B isoform X1 [K05870]
  HDAC1 (128861376): histone deacetylase HDAC1 [K06067; EC 3.5.1.98]
  Hsl (128865728): hormone-sensitive lipase [K07188; EC 3.1.1.79]
  SREBP (128859803): sterol regulatory element-binding protein 2 [K07197]
  Tor (128865209): serine/threonine-protein kinase Tor [K07203; EC 2.7.11.1]
  betaTub97EF (128855415): tubulin beta chain [K07375]
  betaTub85D (128856100): tubulin beta-2 chain [K07375]
  betaTub65B (128857836): beta-Tubulin at 65B [K07375]
  betaTub56D (128865795): tubulin beta-1 chain [K07375]
  betaTub60D (128865889): tubulin beta-3 chain [K07375]
  rut (128857866): Ca(2+)/calmodulin-responsive adenylate cyclase isoform X1 [K08041; EC 4.6.1.1]
  Adcy2 (128861231): adenylate cyclase type 2 isoform X1 [K08042; EC 4.6.1.1]
  Ac3 (128863052): adenylate cyclase type 3 [K08043; EC 4.6.1.1]
  Adcy8 (128861701): adenylyl cyclase 78C isoform X1 [K08048; EC 4.6.1.1]
  Ac13E (128856978): adenylate cyclase type 9 [K08049; EC 4.6.1.1]
  kar (128866949): monocarboxylate transporter 10 [K08187]
  CrebA (128861131): cyclic AMP response element-binding protein A isoform X1 [K09048]
  128868159: GATA-binding factor A isoform X1 [K09183]
  scro (128866338): thyroid transcription factor 1 [K09342]
  Lim3 (128864510): LIM/homeobox protein Lhx3 [K09374]
  128864067: forkhead box protein C1-B-like isoform X1 [K09405]
  128858409: uncharacterized protein LOC128858409 [K10151]
  128855835: signal transducer and transcription activator-like [K11224]
  128855836: signal transducer and transcription activator-like [K11224]
  128856628: estradiol 17-beta-dehydrogenase 8 [K13370; EC 1.1.1.62, 1.1.1.239]
  Duox (128865277): dual oxidase [K13411; EC 1.6.3.1, 1.11.1.-]
  put (128855542): activin receptor type-2A [K13596; EC 2.7.11.30]
  128860079: mediator of RNA polymerase II transcription subunit 1-like isoform X1 [K15144]
  MED14 (128860823): mediator of RNA polymerase II transcription subunit 14 [K15156]
  chico (128863107): insulin receptor substrate 1 [K16172]
  grn (128855689): GATA-binding factor C [K17894]
  Smox (128859068): mothers against decapentaplegic homolog 3 [K23605]
